L-leucine biosynthesis in Polynucleobacter meluiroseus

Class: Amino-acid biosynthesis. Proteins placed by automatic annotation (unreviewed entries).

Sub-pathway: L-leucine from 3-methyl-2-oxobutanoate
Step 1 of 4: 2-isopropylmalate synthase (EC 2.3.3.13). Genes: leuA (SAMN06295945_0762, A0A240DZQ1)
  3-methyl-2-oxobutanoate + acetyl-CoA + H2O = (2S)-2-isopropylmalate + CoA + H(+) [RHEA:21524]
Step 2 of 4: 3-isopropylmalate dehydratase (EC 4.2.1.33). Genes: leuD (SAMN06295945_0855, A0A240DZT7), leuC (SAMN06295945_0853, A0A240E1Z3)
  (2R,3S)-3-isopropylmalate = (2S)-2-isopropylmalate [RHEA:32287]
Step 3 of 4: 3-isopropylmalate dehydrogenase (EC 1.1.1.85). Genes: leuB (SAMN06295945_0856, A0A240E0T4)
  (2R,3S)-3-isopropylmalate + NAD(+) = 4-methyl-2-oxopentanoate + CO2 + NADH [RHEA:32271]
Step 4 of 4: branched-chain-amino-acid transaminase (EC 2.6.1.42). Genes: ilvE (SAMN06295945_0247, A0A240DXK8)
  L-valine + 2-oxoglutarate = 3-methyl-2-oxobutanoate + L-glutamate [RHEA:24813]
  L-isoleucine + 2-oxoglutarate = (S)-3-methyl-2-oxopentanoate + L-glutamate [RHEA:24801]
  L-leucine + 2-oxoglutarate = 4-methyl-2-oxopentanoate + L-glutamate [RHEA:18321]
